A KEGG organism pathway
Organism: Rhodococcus erythropolis CCM2595 (Prokaryotes > Bacteria > Actinomycetota > Rhodococcus)
The steps and any description are KEGG's general ones. This genome's genes are matched to them by orthology.

## Reaction sequence 1
Step 1: D-Glucose 1-phosphate => dTDP-glucose. dTTP + D-Glucose 1-phosphate <=> Diphosphate + dTDP-glucose (R02328, EC 2.7.7.24). Catalysed by glucose-1-phosphate thymidylyltransferase: O5Y_01220.
Step 2: dTDP-glucose => dTDP-4-oxo-6-deoxy-D-glucose. dTDP-glucose <=> dTDP-4-oxo-6-deoxy-D-glucose + H2O (R06513, EC 4.2.1.46). Catalysed by dTDP-glucose 4,6-dehydratase: O5Y_01225.
Step 3: dTDP-4-oxo-6-deoxy-D-glucose <=> dTDP-4-dehydro-beta-L-rhamnose (R06514, EC 5.1.3.13). Catalysed by dTDP-4-dehydrorhamnose 3,5-epimerase: O5Y_01215.
Step 4: dTDP-4-dehydro-beta-L-rhamnose => dTDP-L-rhamnose. dTDP-L-rhamnose + NADP+ <=> dTDP-4-dehydro-beta-L-rhamnose + NADPH + H+ (R02777, EC 1.1.1.133). Catalysed by dTDP-4-dehydrorhamnose reductase: O5Y_10255.

## Compounds on the reference map, across all species
D-Glucose 1-phosphate; dTDP-4-dehydro-beta-L-rhamnose; dTDP-glucose; dTDP-6-deoxy-beta-L-talose; dTDP-L-rhamnose; dTDP-4-amino-4,6-dideoxy-D-glucose; dTDP-D-glucuronate; dTDP-3,4-dioxo-2,6-dideoxy-D-glucose; dTDP-D-fucose; dTDP-4-dimethylamino-4,6-dideoxy-5-C-methyl-D-allose; dTDP-4-oxo-5-C-methyl-L-rhamnose; dTDP-4-amino-4,6-dideoxy-5-C-methyl-D-allose; dTDP-4-oxo-6-deoxy-D-glucose; dTDP-3-oxo-6-deoxy-D-glucose; dTDP-3-oxo-4,6-dideoxy-D-glucose; dTDP-3-amino-3,4,6-trideoxy-D-glucose; dTDP-D-desosamine; dTDP-6-deoxy-D-allose; dTDP-3-methyl-4-oxo-2,6-dideoxy-L-allose; dTDP-L-mycarose; Maltol; dTDP-L-megosamine; dTDP-L-olivose; dTDP-L-oleandrose; dTDP-4-oxo-2,6-dideoxy-D-glucose; dTDP-3-amino-3,6-dideoxy-D-glucose; dTDP-4-oxo-6-deoxy-D-allose; dTDP-4-oxo-2,6-dideoxy-L-mannose; dTDP-4-oxo-2,6-dideoxy-D-allose; dTDP-D-mycaminose; dTDP-3-amino-2,3,6-trideoxy-4-keto-D-glucose; dTDP-5-dimethyl-L-lyxose; dTDP-3-oxo-2,6-dideoxy-D-glucose; dTDP-2,6-dideoxy-D-kanosamine; dTDP-D-angolosamine; dTDP-4-oxo-2,3,6-trideoxy-D-glucose; dTDP-4-amino-2,3,4,6-tetradeoxy-D-glucose; dTDP-D-forosamine; dTDP-3-methyl-4-oxo-2,6-dideoxy-D-glucose; dTDP-3-amino-3,6-dideoxy-alpha-D-galactopyranose; dTDP-3-dimethylamino-3,6-dideoxy-alpha-D-galactopyranose; dTDP-3-dehydro-6-deoxy-alpha-D-galactopyranose; dTDP-3-acetamido-3,6-dideoxy-alpha-D-galactopyranose; dTDP-alpha-D-fucofuranose; dTDP-3-O-methyl-4-oxo-2,6-dideoxy-L-mannose; dTDP-3-N,N-dimethylamino-2,3,6-trideoxy-4-keto-D-glucose; dTDP-3-N,N-dimethylamino-4-oxo-2,3,6-trideoxy-L-allose; dTDP-4-hydroxyamino-4,6-dideoxy-alpha-D-glucose; dTDP-4-deoxy-4-thio-alpha-D-digitoxose; dTDP-3-O-methyl-beta-L-rhamnose; dTDP-4-oxo-alpha-D-xylose; dTDP-4-oxo-2-deoxy-alpha-D-pentos-2-ene; dTDP-4-oxo-2-deoxy-beta-L-xylose; dTDP-4-amino-2,4-dideoxy-beta-L-xylose; dTDP-4-methylamino-2,4-dideoxy-beta-L-xylose; dTDP-4-ethylamino-3-O-methyl-2,4-dideoxy-L-threo-pentopyranose; dTDP-3-methyl-4-oxo-alpha-D-ribopyranose; dTDP-madurosamine

This pathway is Polyketide sugar unit biosynthesis - Rhodococcus erythropolis CCM2595.
KEGG pathway rey00523
Class: Metabolism > Metabolism of terpenoids and polyketides

## Modules complete in this genome
* dTDP-L-Rha biosynthesis, Glc-1P => dTDP-L-Rha (M00793)

## Related pathways
* Novobiocin biosynthesis; Amino sugar and nucleotide sugar metabolism; Streptomycin biosynthesis
